One subsystem of ecMitoYeast_batch (mitoYeast-GEM), a genome-scale metabolic model of Saccharomyces cerevisiae S288C: 731 reactions and 29 genes (part 4 of 7).

281. PC (1-18:1, 2-16:1) diacylglycerol (1-16:1, 2-18:1) acyltransferase, ER membrane (No1)
   diglyceride (1-16:1, 2-18:1) [endoplasmic reticulum membrane] + phosphatidylcholine (1-18:1, 2-16:1) [endoplasmic reticulum membrane] + 0.080221 holo_prot_P40345 [cytoplasm] → triglyceride (1-16:1, 2-18:1, 3-16:1) [endoplasmic reticulum membrane] + 1-acylglycerophosphocholine (18:1) [endoplasmic reticulum membrane]
   Genes: LRO1

282. PC (1-18:1, 2-18:1) diacylglycerol (1-16:1, 2-18:1) acyltransferase, ER membrane (reversible) (No1)
   triglyceride (1-16:1, 2-18:1, 3-18:1) [endoplasmic reticulum membrane] + 1-acylglycerophosphocholine (18:1) [endoplasmic reticulum membrane] + 0.080221 holo_prot_P40345 [cytoplasm] → diglyceride (1-16:1, 2-18:1) [endoplasmic reticulum membrane] + phosphatidylcholine (1-18:1, 2-18:1) [endoplasmic reticulum membrane]
   Genes: LRO1

283. PC (1-16:0, 2-18:1) diacylglycerol (1-16:1, 2-18:1) acyltransferase, ER membrane (No1)
   diglyceride (1-16:1, 2-18:1) [endoplasmic reticulum membrane] + phosphatidylcholine (1-16:0, 2-18:1) [endoplasmic reticulum membrane] + 0.080221 holo_prot_P40345 [cytoplasm] → triglyceride (1-16:1, 2-18:1, 3-18:1) [endoplasmic reticulum membrane] + 1-acylglycerophosphocholine (16:0) [endoplasmic reticulum membrane]
   Genes: LRO1

284. PC (1-16:1, 2-18:1) diacylglycerol (1-16:1, 2-18:1) acyltransferase, ER membrane (reversible) (No1)
   triglyceride (1-16:1, 2-18:1, 3-18:1) [endoplasmic reticulum membrane] + 1-acylglycerophosphocholine (16:1) [endoplasmic reticulum membrane] + 0.080221 holo_prot_P40345 [cytoplasm] → diglyceride (1-16:1, 2-18:1) [endoplasmic reticulum membrane] + phosphatidylcholine (1-16:1, 2-18:1) [endoplasmic reticulum membrane]
   Genes: LRO1

285. PC (1-16:1, 2-18:1) diacylglycerol (1-16:1, 2-18:1) acyltransferase, ER membrane (No1)
   diglyceride (1-16:1, 2-18:1) [endoplasmic reticulum membrane] + phosphatidylcholine (1-16:1, 2-18:1) [endoplasmic reticulum membrane] + 0.080221 holo_prot_P40345 [cytoplasm] → triglyceride (1-16:1, 2-18:1, 3-18:1) [endoplasmic reticulum membrane] + 1-acylglycerophosphocholine (16:1) [endoplasmic reticulum membrane]
   Genes: LRO1

286. PC (1-16:1, 2-16:1) diacylglycerol (1-18:0, 2-18:1) acyltransferase, ER membrane (reversible) (No1)
   triglyceride (1-18:0, 2-18:1, 3-16:1) [endoplasmic reticulum membrane] + 1-acylglycerophosphocholine (16:1) [endoplasmic reticulum membrane] + 0.080221 holo_prot_P40345 [cytoplasm] → diglyceride (1-18:0, 2-18:1) [endoplasmic reticulum membrane] + phosphatidylcholine (1-16:1, 2-16:1) [endoplasmic reticulum membrane]
   Genes: LRO1

287. diacylglycerol acyltransferase (1-18:0, 2-18:1, 3-16:0), ER membrane (arm)
   palmitoyl-CoA + diglyceride (1-18:0, 2-18:1) → pmet_r_2373  (endoplasmic reticulum membrane)
   Genes: ARE1 or ARE2 or DGA1

288. diacylglycerol acyltransferase (1-18:0, 2-18:1, 3-16:0), ER membrane (No1)
   2.69e-08 holo_prot_P25628 [cytoplasm] + pmet_r_2373 [endoplasmic reticulum membrane] → coenzyme A [endoplasmic reticulum membrane] + triglyceride (1-18:0, 2-18:1, 3-16:0) [endoplasmic reticulum membrane]
   Genes: ARE1

289. diacylglycerol acyltransferase (1-18:0, 2-18:1, 3-16:0), ER membrane (No2)
   2.69e-08 holo_prot_P53629 [cytoplasm] + pmet_r_2373 [endoplasmic reticulum membrane] → coenzyme A [endoplasmic reticulum membrane] + triglyceride (1-18:0, 2-18:1, 3-16:0) [endoplasmic reticulum membrane]
   Genes: ARE2

290. diacylglycerol acyltransferase (1-18:0, 2-18:1, 3-16:0), ER membrane (No3)
   0.00030193 holo_prot_Q08650 [cytoplasm] + pmet_r_2373 [endoplasmic reticulum membrane] → coenzyme A [endoplasmic reticulum membrane] + triglyceride (1-18:0, 2-18:1, 3-16:0) [endoplasmic reticulum membrane]
   Genes: DGA1

291. diacylglycerol acyltransferase (1-18:0, 2-18:1, 3-16:1), ER membrane (arm)
   palmitoleoyl-CoA(4-) + diglyceride (1-18:0, 2-18:1) → pmet_r_2381  (endoplasmic reticulum membrane)
   Genes: ARE1 or ARE2 or DGA1

292. diacylglycerol acyltransferase (1-18:0, 2-18:1, 3-16:1), ER membrane (No1)
   2.69e-08 holo_prot_P25628 [cytoplasm] + pmet_r_2381 [endoplasmic reticulum membrane] → coenzyme A [endoplasmic reticulum membrane] + triglyceride (1-18:0, 2-18:1, 3-16:1) [endoplasmic reticulum membrane]
   Genes: ARE1

293. PE (1-16:0, 2-16:1) diacylglycerol (1-18:0, 2-18:1) acyltransferase, ER membrane (reversible) (No1)
   triglyceride (1-18:0, 2-18:1, 3-16:1) [endoplasmic reticulum membrane] + 1-acylglycerophosphoethanolamine (16:0) [endoplasmic reticulum membrane] + 0.080221 holo_prot_P40345 [cytoplasm] → diglyceride (1-18:0, 2-18:1) [endoplasmic reticulum membrane] + phosphatidylethanolamine (1-16:0, 2-16:1) [endoplasmic reticulum membrane]
   Genes: LRO1

294. diacylglycerol acyltransferase (1-18:0, 2-18:1, 3-18:0), ER membrane (arm)
   stearoyl-CoA + diglyceride (1-18:0, 2-18:1) → pmet_r_2389  (endoplasmic reticulum membrane)
   Genes: ARE1 or ARE2 or DGA1

295. diacylglycerol acyltransferase (1-18:0, 2-18:1, 3-18:0), ER membrane (No1)
   2.69e-08 holo_prot_P25628 [cytoplasm] + pmet_r_2389 [endoplasmic reticulum membrane] → coenzyme A [endoplasmic reticulum membrane] + triglyceride (1-18:0, 2-18:1, 3-18:0) [endoplasmic reticulum membrane]
   Genes: ARE1

296. diacylglycerol acyltransferase (1-18:0, 2-18:1, 3-18:0), ER membrane (No2)
   2.69e-08 holo_prot_P53629 [cytoplasm] + pmet_r_2389 [endoplasmic reticulum membrane] → coenzyme A [endoplasmic reticulum membrane] + triglyceride (1-18:0, 2-18:1, 3-18:0) [endoplasmic reticulum membrane]
   Genes: ARE2

297. diacylglycerol acyltransferase (1-18:0, 2-18:1, 3-18:0), ER membrane (No3)
   0.00030193 holo_prot_Q08650 [cytoplasm] + pmet_r_2389 [endoplasmic reticulum membrane] → coenzyme A [endoplasmic reticulum membrane] + triglyceride (1-18:0, 2-18:1, 3-18:0) [endoplasmic reticulum membrane]
   Genes: DGA1

298. diacylglycerol acyltransferase (1-18:0, 2-18:1, 3-18:1), ER membrane (arm)
   oleoyl-CoA + diglyceride (1-18:0, 2-18:1) → pmet_r_2397  (endoplasmic reticulum membrane)
   Genes: ARE1 or ARE2 or DGA1

299. diacylglycerol acyltransferase (1-18:0, 2-18:1, 3-18:1), ER membrane (No1)
   2.69e-08 holo_prot_P25628 [cytoplasm] + pmet_r_2397 [endoplasmic reticulum membrane] → coenzyme A [endoplasmic reticulum membrane] + triglyceride (1-18:0, 2-18:1, 3-18:1) [endoplasmic reticulum membrane]
   Genes: ARE1

300. PE (1-16:0, 2-18:1) diacylglycerol (1-18:0, 2-18:1) acyltransferase, ER membrane (reversible) (No1)
   triglyceride (1-18:0, 2-18:1, 3-18:1) [endoplasmic reticulum membrane] + 1-acylglycerophosphoethanolamine (16:0) [endoplasmic reticulum membrane] + 0.080221 holo_prot_P40345 [cytoplasm] → diglyceride (1-18:0, 2-18:1) [endoplasmic reticulum membrane] + phosphatidylethanolamine (1-16:0, 2-18:1) [endoplasmic reticulum membrane]
   Genes: LRO1

301. PE (1-16:0, 2-16:1) diacylglycerol (1-18:0, 2-18:1) acyltransferase, ER membrane (No1)
   diglyceride (1-18:0, 2-18:1) [endoplasmic reticulum membrane] + phosphatidylethanolamine (1-16:0, 2-16:1) [endoplasmic reticulum membrane] + 0.080221 holo_prot_P40345 [cytoplasm] → triglyceride (1-18:0, 2-18:1, 3-16:1) [endoplasmic reticulum membrane] + 1-acylglycerophosphoethanolamine (16:0) [endoplasmic reticulum membrane]
   Genes: LRO1

302. PE (1-16:1, 2-16:1) diacylglycerol (1-18:0, 2-18:1) acyltransferase, ER membrane (reversible) (No1)
   triglyceride (1-18:0, 2-18:1, 3-16:1) [endoplasmic reticulum membrane] + 1-acylglycerophosphoethanolamine (16:1) [endoplasmic reticulum membrane] + 0.080221 holo_prot_P40345 [cytoplasm] → diglyceride (1-18:0, 2-18:1) [endoplasmic reticulum membrane] + phosphatidylethanolamine (1-16:1, 2-16:1) [endoplasmic reticulum membrane]
   Genes: LRO1

303. PE (1-16:1, 2-16:1) diacylglycerol (1-18:0, 2-18:1) acyltransferase, ER membrane (No1)
   diglyceride (1-18:0, 2-18:1) [endoplasmic reticulum membrane] + phosphatidylethanolamine (1-16:1, 2-16:1) [endoplasmic reticulum membrane] + 0.080221 holo_prot_P40345 [cytoplasm] → triglyceride (1-18:0, 2-18:1, 3-16:1) [endoplasmic reticulum membrane] + 1-acylglycerophosphoethanolamine (16:1) [endoplasmic reticulum membrane]
   Genes: LRO1

304. PE (1-18:0, 2-16:1) diacylglycerol (1-18:0, 2-18:1) acyltransferase, ER membrane (reversible) (No1)
   triglyceride (1-18:0, 2-18:1, 3-16:1) [endoplasmic reticulum membrane] + 1-acylglycerophosphoethanolamine (18:0) [endoplasmic reticulum membrane] + 0.080221 holo_prot_P40345 [cytoplasm] → diglyceride (1-18:0, 2-18:1) [endoplasmic reticulum membrane] + phosphatidylethanolamine (1-18:0, 2-16:1) [endoplasmic reticulum membrane]
   Genes: LRO1

305. PE (1-18:0, 2-16:1) diacylglycerol (1-18:0, 2-18:1) acyltransferase, ER membrane (No1)
   diglyceride (1-18:0, 2-18:1) [endoplasmic reticulum membrane] + phosphatidylethanolamine (1-18:0, 2-16:1) [endoplasmic reticulum membrane] + 0.080221 holo_prot_P40345 [cytoplasm] → triglyceride (1-18:0, 2-18:1, 3-16:1) [endoplasmic reticulum membrane] + 1-acylglycerophosphoethanolamine (18:0) [endoplasmic reticulum membrane]
   Genes: LRO1

306. PE (1-18:1, 2-16:1) diacylglycerol (1-18:0, 2-18:1) acyltransferase, ER membrane (reversible) (No1)
   triglyceride (1-18:0, 2-18:1, 3-16:1) [endoplasmic reticulum membrane] + 1-acylglycerophosphoethanolamine (18:1) [endoplasmic reticulum membrane] + 0.080221 holo_prot_P40345 [cytoplasm] → diglyceride (1-18:0, 2-18:1) [endoplasmic reticulum membrane] + phosphatidylethanolamine (1-18:1, 2-16:1) [endoplasmic reticulum membrane]
   Genes: LRO1

307. PE (1-18:1, 2-16:1) diacylglycerol (1-18:0, 2-18:1) acyltransferase, ER membrane (No1)
   diglyceride (1-18:0, 2-18:1) [endoplasmic reticulum membrane] + phosphatidylethanolamine (1-18:1, 2-16:1) [endoplasmic reticulum membrane] + 0.080221 holo_prot_P40345 [cytoplasm] → triglyceride (1-18:0, 2-18:1, 3-16:1) [endoplasmic reticulum membrane] + 1-acylglycerophosphoethanolamine (18:1) [endoplasmic reticulum membrane]
   Genes: LRO1

308. PC (1-16:0, 2-16:1) diacylglycerol (1-18:0, 2-18:1) acyltransferase, ER membrane (reversible) (No1)
   triglyceride (1-18:0, 2-18:1, 3-16:1) [endoplasmic reticulum membrane] + 1-acylglycerophosphocholine (16:0) [endoplasmic reticulum membrane] + 0.080221 holo_prot_P40345 [cytoplasm] → diglyceride (1-18:0, 2-18:1) [endoplasmic reticulum membrane] + phosphatidylcholine (1-16:0, 2-16:1) [endoplasmic reticulum membrane]
   Genes: LRO1

309. PE (1-16:0, 2-18:1) diacylglycerol (1-18:0, 2-18:1) acyltransferase, ER membrane (No1)
   diglyceride (1-18:0, 2-18:1) [endoplasmic reticulum membrane] + phosphatidylethanolamine (1-16:0, 2-18:1) [endoplasmic reticulum membrane] + 0.080221 holo_prot_P40345 [cytoplasm] → triglyceride (1-18:0, 2-18:1, 3-18:1) [endoplasmic reticulum membrane] + 1-acylglycerophosphoethanolamine (16:0) [endoplasmic reticulum membrane]
   Genes: LRO1

310. PE (1-16:1, 2-18:1) diacylglycerol (1-18:0, 2-18:1) acyltransferase, ER membrane (reversible) (No1)
   triglyceride (1-18:0, 2-18:1, 3-18:1) [endoplasmic reticulum membrane] + 1-acylglycerophosphoethanolamine (16:1) [endoplasmic reticulum membrane] + 0.080221 holo_prot_P40345 [cytoplasm] → diglyceride (1-18:0, 2-18:1) [endoplasmic reticulum membrane] + phosphatidylethanolamine (1-16:1, 2-18:1) [endoplasmic reticulum membrane]
   Genes: LRO1

311. PE (1-16:1, 2-18:1) diacylglycerol (1-18:0, 2-18:1) acyltransferase, ER membrane (No1)
   diglyceride (1-18:0, 2-18:1) [endoplasmic reticulum membrane] + phosphatidylethanolamine (1-16:1, 2-18:1) [endoplasmic reticulum membrane] + 0.080221 holo_prot_P40345 [cytoplasm] → triglyceride (1-18:0, 2-18:1, 3-18:1) [endoplasmic reticulum membrane] + 1-acylglycerophosphoethanolamine (16:1) [endoplasmic reticulum membrane]
   Genes: LRO1

312. PE (1-18:0, 2-18:1) diacylglycerol (1-18:0, 2-18:1) acyltransferase, ER membrane (reversible) (No1)
   triglyceride (1-18:0, 2-18:1, 3-18:1) [endoplasmic reticulum membrane] + 1-acylglycerophosphoethanolamine (18:0) [endoplasmic reticulum membrane] + 0.080221 holo_prot_P40345 [cytoplasm] → diglyceride (1-18:0, 2-18:1) [endoplasmic reticulum membrane] + phosphatidylethanolamine (1-18:0, 2-18:1) [endoplasmic reticulum membrane]
   Genes: LRO1

313. PE (1-18:0, 2-18:1) diacylglycerol (1-18:0, 2-18:1) acyltransferase, ER membrane (No1)
   diglyceride (1-18:0, 2-18:1) [endoplasmic reticulum membrane] + phosphatidylethanolamine (1-18:0, 2-18:1) [endoplasmic reticulum membrane] + 0.080221 holo_prot_P40345 [cytoplasm] → triglyceride (1-18:0, 2-18:1, 3-18:1) [endoplasmic reticulum membrane] + 1-acylglycerophosphoethanolamine (18:0) [endoplasmic reticulum membrane]
   Genes: LRO1

314. PE (1-18:1, 2-18:1) diacylglycerol (1-18:0, 2-18:1) acyltransferase, ER membrane (reversible) (No1)
   triglyceride (1-18:0, 2-18:1, 3-18:1) [endoplasmic reticulum membrane] + 1-acylglycerophosphoethanolamine (18:1) [endoplasmic reticulum membrane] + 0.080221 holo_prot_P40345 [cytoplasm] → diglyceride (1-18:0, 2-18:1) [endoplasmic reticulum membrane] + phosphatidylethanolamine (1-18:1, 2-18:1) [endoplasmic reticulum membrane]
   Genes: LRO1

315. PE (1-18:1, 2-18:1) diacylglycerol (1-18:0, 2-18:1) acyltransferase, ER membrane (No1)
   diglyceride (1-18:0, 2-18:1) [endoplasmic reticulum membrane] + phosphatidylethanolamine (1-18:1, 2-18:1) [endoplasmic reticulum membrane] + 0.080221 holo_prot_P40345 [cytoplasm] → triglyceride (1-18:0, 2-18:1, 3-18:1) [endoplasmic reticulum membrane] + 1-acylglycerophosphoethanolamine (18:1) [endoplasmic reticulum membrane]
   Genes: LRO1

316. PC (1-16:0, 2-18:1) diacylglycerol (1-18:0, 2-18:1) acyltransferase, ER membrane (reversible) (No1)
   triglyceride (1-18:0, 2-18:1, 3-18:1) [endoplasmic reticulum membrane] + 1-acylglycerophosphocholine (16:0) [endoplasmic reticulum membrane] + 0.080221 holo_prot_P40345 [cytoplasm] → diglyceride (1-18:0, 2-18:1) [endoplasmic reticulum membrane] + phosphatidylcholine (1-16:0, 2-18:1) [endoplasmic reticulum membrane]
   Genes: LRO1

317. PC (1-16:0, 2-16:1) diacylglycerol (1-18:0, 2-18:1) acyltransferase, ER membrane (No1)
   diglyceride (1-18:0, 2-18:1) [endoplasmic reticulum membrane] + phosphatidylcholine (1-16:0, 2-16:1) [endoplasmic reticulum membrane] + 0.080221 holo_prot_P40345 [cytoplasm] → triglyceride (1-18:0, 2-18:1, 3-16:1) [endoplasmic reticulum membrane] + 1-acylglycerophosphocholine (16:0) [endoplasmic reticulum membrane]
   Genes: LRO1

318. PC (1-18:0, 2-16:1) diacylglycerol (1-18:0, 2-18:1) acyltransferase, ER membrane (reversible) (No1)
   triglyceride (1-18:0, 2-18:1, 3-16:1) [endoplasmic reticulum membrane] + 1-acylglycerophosphocholine (18:0) [endoplasmic reticulum membrane] + 0.080221 holo_prot_P40345 [cytoplasm] → diglyceride (1-18:0, 2-18:1) [endoplasmic reticulum membrane] + phosphatidylcholine (1-18:0, 2-16:1) [endoplasmic reticulum membrane]
   Genes: LRO1

319. PC (1-16:1, 2-16:1) diacylglycerol (1-18:0, 2-18:1) acyltransferase, ER membrane (No1)
   diglyceride (1-18:0, 2-18:1) [endoplasmic reticulum membrane] + phosphatidylcholine (1-16:1, 2-16:1) [endoplasmic reticulum membrane] + 0.080221 holo_prot_P40345 [cytoplasm] → triglyceride (1-18:0, 2-18:1, 3-16:1) [endoplasmic reticulum membrane] + 1-acylglycerophosphocholine (16:1) [endoplasmic reticulum membrane]
   Genes: LRO1

320. PC (1-18:1, 2-16:1) diacylglycerol (1-18:0, 2-18:1) acyltransferase, ER membrane (reversible) (No1)
   triglyceride (1-18:0, 2-18:1, 3-16:1) [endoplasmic reticulum membrane] + 1-acylglycerophosphocholine (18:1) [endoplasmic reticulum membrane] + 0.080221 holo_prot_P40345 [cytoplasm] → diglyceride (1-18:0, 2-18:1) [endoplasmic reticulum membrane] + phosphatidylcholine (1-18:1, 2-16:1) [endoplasmic reticulum membrane]
   Genes: LRO1

321. PC (1-18:0, 2-16:1) diacylglycerol (1-18:0, 2-18:1) acyltransferase, ER membrane (No1)
   diglyceride (1-18:0, 2-18:1) [endoplasmic reticulum membrane] + phosphatidylcholine (1-18:0, 2-16:1) [endoplasmic reticulum membrane] + 0.080221 holo_prot_P40345 [cytoplasm] → triglyceride (1-18:0, 2-18:1, 3-16:1) [endoplasmic reticulum membrane] + 1-acylglycerophosphocholine (18:0) [endoplasmic reticulum membrane]
   Genes: LRO1

322. PC (1-18:0, 2-18:1) diacylglycerol (1-18:0, 2-18:1) acyltransferase, ER membrane (reversible) (No1)
   triglyceride (1-18:0, 2-18:1, 3-18:1) [endoplasmic reticulum membrane] + 1-acylglycerophosphocholine (18:0) [endoplasmic reticulum membrane] + 0.080221 holo_prot_P40345 [cytoplasm] → diglyceride (1-18:0, 2-18:1) [endoplasmic reticulum membrane] + phosphatidylcholine (1-18:0, 2-18:1) [endoplasmic reticulum membrane]
   Genes: LRO1

323. PC (1-18:1, 2-16:1) diacylglycerol (1-18:0, 2-18:1) acyltransferase, ER membrane (No1)
   diglyceride (1-18:0, 2-18:1) [endoplasmic reticulum membrane] + phosphatidylcholine (1-18:1, 2-16:1) [endoplasmic reticulum membrane] + 0.080221 holo_prot_P40345 [cytoplasm] → triglyceride (1-18:0, 2-18:1, 3-16:1) [endoplasmic reticulum membrane] + 1-acylglycerophosphocholine (18:1) [endoplasmic reticulum membrane]
   Genes: LRO1

324. PC (1-18:1, 2-18:1) diacylglycerol (1-18:0, 2-18:1) acyltransferase, ER membrane (reversible) (No1)
   triglyceride (1-18:0, 2-18:1, 3-18:1) [endoplasmic reticulum membrane] + 1-acylglycerophosphocholine (18:1) [endoplasmic reticulum membrane] + 0.080221 holo_prot_P40345 [cytoplasm] → diglyceride (1-18:0, 2-18:1) [endoplasmic reticulum membrane] + phosphatidylcholine (1-18:1, 2-18:1) [endoplasmic reticulum membrane]
   Genes: LRO1

325. PC (1-16:0, 2-18:1) diacylglycerol (1-18:0, 2-18:1) acyltransferase, ER membrane (No1)
   diglyceride (1-18:0, 2-18:1) [endoplasmic reticulum membrane] + phosphatidylcholine (1-16:0, 2-18:1) [endoplasmic reticulum membrane] + 0.080221 holo_prot_P40345 [cytoplasm] → triglyceride (1-18:0, 2-18:1, 3-18:1) [endoplasmic reticulum membrane] + 1-acylglycerophosphocholine (16:0) [endoplasmic reticulum membrane]
   Genes: LRO1

326. PC (1-16:1, 2-18:1) diacylglycerol (1-18:0, 2-18:1) acyltransferase, ER membrane (reversible) (No1)
   triglyceride (1-18:0, 2-18:1, 3-18:1) [endoplasmic reticulum membrane] + 1-acylglycerophosphocholine (16:1) [endoplasmic reticulum membrane] + 0.080221 holo_prot_P40345 [cytoplasm] → diglyceride (1-18:0, 2-18:1) [endoplasmic reticulum membrane] + phosphatidylcholine (1-16:1, 2-18:1) [endoplasmic reticulum membrane]
   Genes: LRO1

327. PC (1-16:1, 2-18:1) diacylglycerol (1-18:0, 2-18:1) acyltransferase, ER membrane (No1)
   diglyceride (1-18:0, 2-18:1) [endoplasmic reticulum membrane] + phosphatidylcholine (1-16:1, 2-18:1) [endoplasmic reticulum membrane] + 0.080221 holo_prot_P40345 [cytoplasm] → triglyceride (1-18:0, 2-18:1, 3-18:1) [endoplasmic reticulum membrane] + 1-acylglycerophosphocholine (16:1) [endoplasmic reticulum membrane]
   Genes: LRO1

328. PC (1-16:1, 2-16:1) diacylglycerol (1-18:1, 2-18:1) acyltransferase, ER membrane (reversible) (No1)
   triglyceride (1-18:1, 2-18:1, 3-16:1) [endoplasmic reticulum membrane] + 1-acylglycerophosphocholine (16:1) [endoplasmic reticulum membrane] + 0.080221 holo_prot_P40345 [cytoplasm] → diglyceride (1-18:1, 2-18:1) [endoplasmic reticulum membrane] + phosphatidylcholine (1-16:1, 2-16:1) [endoplasmic reticulum membrane]
   Genes: LRO1

329. diacylglycerol acyltransferase (1-18:1, 2-18:1, 3-16:0), ER membrane (arm)
   palmitoyl-CoA + diglyceride (1-18:1, 2-18:1) → pmet_r_2375  (endoplasmic reticulum membrane)
   Genes: ARE1 or ARE2 or DGA1

330. diacylglycerol acyltransferase (1-18:1, 2-18:1, 3-16:0), ER membrane (No1)
   2.69e-08 holo_prot_P25628 [cytoplasm] + pmet_r_2375 [endoplasmic reticulum membrane] → coenzyme A [endoplasmic reticulum membrane] + triglyceride (1-18:1, 2-18:1, 3-16:0) [endoplasmic reticulum membrane]
   Genes: ARE1

331. diacylglycerol acyltransferase (1-18:1, 2-18:1, 3-16:0), ER membrane (No2)
   2.69e-08 holo_prot_P53629 [cytoplasm] + pmet_r_2375 [endoplasmic reticulum membrane] → coenzyme A [endoplasmic reticulum membrane] + triglyceride (1-18:1, 2-18:1, 3-16:0) [endoplasmic reticulum membrane]
   Genes: ARE2

332. diacylglycerol acyltransferase (1-18:1, 2-18:1, 3-16:0), ER membrane (No3)
   0.00030193 holo_prot_Q08650 [cytoplasm] + pmet_r_2375 [endoplasmic reticulum membrane] → coenzyme A [endoplasmic reticulum membrane] + triglyceride (1-18:1, 2-18:1, 3-16:0) [endoplasmic reticulum membrane]
   Genes: DGA1

333. diacylglycerol acyltransferase (1-18:1, 2-18:1, 3-16:1), ER membrane (arm)
   palmitoleoyl-CoA(4-) + diglyceride (1-18:1, 2-18:1) → pmet_r_2383  (endoplasmic reticulum membrane)
   Genes: ARE1 or ARE2 or DGA1

334. diacylglycerol acyltransferase (1-18:1, 2-18:1, 3-16:1), ER membrane (No1)
   2.69e-08 holo_prot_P25628 [cytoplasm] + pmet_r_2383 [endoplasmic reticulum membrane] → coenzyme A [endoplasmic reticulum membrane] + triglyceride (1-18:1, 2-18:1, 3-16:1) [endoplasmic reticulum membrane]
   Genes: ARE1

335. PE (1-16:0, 2-16:1) diacylglycerol (1-18:1, 2-18:1) acyltransferase, ER membrane (reversible) (No1)
   triglyceride (1-18:1, 2-18:1, 3-16:1) [endoplasmic reticulum membrane] + 1-acylglycerophosphoethanolamine (16:0) [endoplasmic reticulum membrane] + 0.080221 holo_prot_P40345 [cytoplasm] → diglyceride (1-18:1, 2-18:1) [endoplasmic reticulum membrane] + phosphatidylethanolamine (1-16:0, 2-16:1) [endoplasmic reticulum membrane]
   Genes: LRO1

336. diacylglycerol acyltransferase (1-18:1, 2-18:1, 3-18:0), ER membrane (arm)
   stearoyl-CoA + diglyceride (1-18:1, 2-18:1) → pmet_r_2391  (endoplasmic reticulum membrane)
   Genes: ARE1 or ARE2 or DGA1

337. diacylglycerol acyltransferase (1-18:1, 2-18:1, 3-18:0), ER membrane (No1)
   2.69e-08 holo_prot_P25628 [cytoplasm] + pmet_r_2391 [endoplasmic reticulum membrane] → coenzyme A [endoplasmic reticulum membrane] + triglyceride (1-18:1, 2-18:1, 3-18:0) [endoplasmic reticulum membrane]
   Genes: ARE1

338. diacylglycerol acyltransferase (1-18:1, 2-18:1, 3-18:0), ER membrane (No2)
   2.69e-08 holo_prot_P53629 [cytoplasm] + pmet_r_2391 [endoplasmic reticulum membrane] → coenzyme A [endoplasmic reticulum membrane] + triglyceride (1-18:1, 2-18:1, 3-18:0) [endoplasmic reticulum membrane]
   Genes: ARE2

339. diacylglycerol acyltransferase (1-18:1, 2-18:1, 3-18:0), ER membrane (No3)
   0.00030193 holo_prot_Q08650 [cytoplasm] + pmet_r_2391 [endoplasmic reticulum membrane] → coenzyme A [endoplasmic reticulum membrane] + triglyceride (1-18:1, 2-18:1, 3-18:0) [endoplasmic reticulum membrane]
   Genes: DGA1

340. diacylglycerol acyltransferase (1-18:1, 2-18:1, 3-18:1), ER membrane (arm)
   oleoyl-CoA + diglyceride (1-18:1, 2-18:1) → pmet_r_2399  (endoplasmic reticulum membrane)
   Genes: ARE1 or ARE2 or DGA1

341. diacylglycerol acyltransferase (1-18:1, 2-18:1, 3-18:1), ER membrane (No1)
   2.69e-08 holo_prot_P25628 [cytoplasm] + pmet_r_2399 [endoplasmic reticulum membrane] → coenzyme A [endoplasmic reticulum membrane] + triglyceride (1-18:1, 2-18:1, 3-18:1) [endoplasmic reticulum membrane]
   Genes: ARE1

342. PE (1-16:0, 2-18:1) diacylglycerol (1-18:1, 2-18:1) acyltransferase, ER membrane (reversible) (No1)
   triglyceride (1-18:1, 2-18:1, 3-18:1) [endoplasmic reticulum membrane] + 1-acylglycerophosphoethanolamine (16:0) [endoplasmic reticulum membrane] + 0.080221 holo_prot_P40345 [cytoplasm] → diglyceride (1-18:1, 2-18:1) [endoplasmic reticulum membrane] + phosphatidylethanolamine (1-16:0, 2-18:1) [endoplasmic reticulum membrane]
   Genes: LRO1

343. PE (1-16:0, 2-16:1) diacylglycerol (1-18:1, 2-18:1) acyltransferase, ER membrane (No1)
   diglyceride (1-18:1, 2-18:1) [endoplasmic reticulum membrane] + phosphatidylethanolamine (1-16:0, 2-16:1) [endoplasmic reticulum membrane] + 0.080221 holo_prot_P40345 [cytoplasm] → triglyceride (1-18:1, 2-18:1, 3-16:1) [endoplasmic reticulum membrane] + 1-acylglycerophosphoethanolamine (16:0) [endoplasmic reticulum membrane]
   Genes: LRO1

344. PE (1-16:1, 2-16:1) diacylglycerol (1-18:1, 2-18:1) acyltransferase, ER membrane (reversible) (No1)
   triglyceride (1-18:1, 2-18:1, 3-16:1) [endoplasmic reticulum membrane] + 1-acylglycerophosphoethanolamine (16:1) [endoplasmic reticulum membrane] + 0.080221 holo_prot_P40345 [cytoplasm] → diglyceride (1-18:1, 2-18:1) [endoplasmic reticulum membrane] + phosphatidylethanolamine (1-16:1, 2-16:1) [endoplasmic reticulum membrane]
   Genes: LRO1

345. PE (1-16:1, 2-16:1) diacylglycerol (1-18:1, 2-18:1) acyltransferase, ER membrane (No1)
   diglyceride (1-18:1, 2-18:1) [endoplasmic reticulum membrane] + phosphatidylethanolamine (1-16:1, 2-16:1) [endoplasmic reticulum membrane] + 0.080221 holo_prot_P40345 [cytoplasm] → triglyceride (1-18:1, 2-18:1, 3-16:1) [endoplasmic reticulum membrane] + 1-acylglycerophosphoethanolamine (16:1) [endoplasmic reticulum membrane]
   Genes: LRO1

346. PE (1-18:0, 2-16:1) diacylglycerol (1-18:1, 2-18:1) acyltransferase, ER membrane (reversible) (No1)
   triglyceride (1-18:1, 2-18:1, 3-16:1) [endoplasmic reticulum membrane] + 1-acylglycerophosphoethanolamine (18:0) [endoplasmic reticulum membrane] + 0.080221 holo_prot_P40345 [cytoplasm] → diglyceride (1-18:1, 2-18:1) [endoplasmic reticulum membrane] + phosphatidylethanolamine (1-18:0, 2-16:1) [endoplasmic reticulum membrane]
   Genes: LRO1

347. PE (1-18:0, 2-16:1) diacylglycerol (1-18:1, 2-18:1) acyltransferase, ER membrane (No1)
   diglyceride (1-18:1, 2-18:1) [endoplasmic reticulum membrane] + phosphatidylethanolamine (1-18:0, 2-16:1) [endoplasmic reticulum membrane] + 0.080221 holo_prot_P40345 [cytoplasm] → triglyceride (1-18:1, 2-18:1, 3-16:1) [endoplasmic reticulum membrane] + 1-acylglycerophosphoethanolamine (18:0) [endoplasmic reticulum membrane]
   Genes: LRO1

348. PE (1-18:1, 2-16:1) diacylglycerol (1-18:1, 2-18:1) acyltransferase, ER membrane (reversible) (No1)
   triglyceride (1-18:1, 2-18:1, 3-16:1) [endoplasmic reticulum membrane] + 1-acylglycerophosphoethanolamine (18:1) [endoplasmic reticulum membrane] + 0.080221 holo_prot_P40345 [cytoplasm] → diglyceride (1-18:1, 2-18:1) [endoplasmic reticulum membrane] + phosphatidylethanolamine (1-18:1, 2-16:1) [endoplasmic reticulum membrane]
   Genes: LRO1

349. PE (1-18:1, 2-16:1) diacylglycerol (1-18:1, 2-18:1) acyltransferase, ER membrane (No1)
   diglyceride (1-18:1, 2-18:1) [endoplasmic reticulum membrane] + phosphatidylethanolamine (1-18:1, 2-16:1) [endoplasmic reticulum membrane] + 0.080221 holo_prot_P40345 [cytoplasm] → triglyceride (1-18:1, 2-18:1, 3-16:1) [endoplasmic reticulum membrane] + 1-acylglycerophosphoethanolamine (18:1) [endoplasmic reticulum membrane]
   Genes: LRO1

350. PC (1-16:0, 2-16:1) diacylglycerol (1-18:1, 2-18:1) acyltransferase, ER membrane (reversible) (No1)
   triglyceride (1-18:1, 2-18:1, 3-16:1) [endoplasmic reticulum membrane] + 1-acylglycerophosphocholine (16:0) [endoplasmic reticulum membrane] + 0.080221 holo_prot_P40345 [cytoplasm] → diglyceride (1-18:1, 2-18:1) [endoplasmic reticulum membrane] + phosphatidylcholine (1-16:0, 2-16:1) [endoplasmic reticulum membrane]
   Genes: LRO1

351. PE (1-16:0, 2-18:1) diacylglycerol (1-18:1, 2-18:1) acyltransferase, ER membrane (No1)
   diglyceride (1-18:1, 2-18:1) [endoplasmic reticulum membrane] + phosphatidylethanolamine (1-16:0, 2-18:1) [endoplasmic reticulum membrane] + 0.080221 holo_prot_P40345 [cytoplasm] → triglyceride (1-18:1, 2-18:1, 3-18:1) [endoplasmic reticulum membrane] + 1-acylglycerophosphoethanolamine (16:0) [endoplasmic reticulum membrane]
   Genes: LRO1

352. PE (1-16:1, 2-18:1) diacylglycerol (1-18:1, 2-18:1) acyltransferase, ER membrane (reversible) (No1)
   triglyceride (1-18:1, 2-18:1, 3-18:1) [endoplasmic reticulum membrane] + 1-acylglycerophosphoethanolamine (16:1) [endoplasmic reticulum membrane] + 0.080221 holo_prot_P40345 [cytoplasm] → diglyceride (1-18:1, 2-18:1) [endoplasmic reticulum membrane] + phosphatidylethanolamine (1-16:1, 2-18:1) [endoplasmic reticulum membrane]
   Genes: LRO1

353. PE (1-16:1, 2-18:1) diacylglycerol (1-18:1, 2-18:1) acyltransferase, ER membrane (No1)
   diglyceride (1-18:1, 2-18:1) [endoplasmic reticulum membrane] + phosphatidylethanolamine (1-16:1, 2-18:1) [endoplasmic reticulum membrane] + 0.080221 holo_prot_P40345 [cytoplasm] → triglyceride (1-18:1, 2-18:1, 3-18:1) [endoplasmic reticulum membrane] + 1-acylglycerophosphoethanolamine (16:1) [endoplasmic reticulum membrane]
   Genes: LRO1

354. PE (1-18:0, 2-18:1) diacylglycerol (1-18:1, 2-18:1) acyltransferase, ER membrane (reversible) (No1)
   triglyceride (1-18:1, 2-18:1, 3-18:1) [endoplasmic reticulum membrane] + 1-acylglycerophosphoethanolamine (18:0) [endoplasmic reticulum membrane] + 0.080221 holo_prot_P40345 [cytoplasm] → diglyceride (1-18:1, 2-18:1) [endoplasmic reticulum membrane] + phosphatidylethanolamine (1-18:0, 2-18:1) [endoplasmic reticulum membrane]
   Genes: LRO1

355. PE (1-18:0, 2-18:1) diacylglycerol (1-18:1, 2-18:1) acyltransferase, ER membrane (No1)
   diglyceride (1-18:1, 2-18:1) [endoplasmic reticulum membrane] + phosphatidylethanolamine (1-18:0, 2-18:1) [endoplasmic reticulum membrane] + 0.080221 holo_prot_P40345 [cytoplasm] → triglyceride (1-18:1, 2-18:1, 3-18:1) [endoplasmic reticulum membrane] + 1-acylglycerophosphoethanolamine (18:0) [endoplasmic reticulum membrane]
   Genes: LRO1

356. PE (1-18:1, 2-18:1) diacylglycerol (1-18:1, 2-18:1) acyltransferase, ER membrane (reversible) (No1)
   triglyceride (1-18:1, 2-18:1, 3-18:1) [endoplasmic reticulum membrane] + 1-acylglycerophosphoethanolamine (18:1) [endoplasmic reticulum membrane] + 0.080221 holo_prot_P40345 [cytoplasm] → diglyceride (1-18:1, 2-18:1) [endoplasmic reticulum membrane] + phosphatidylethanolamine (1-18:1, 2-18:1) [endoplasmic reticulum membrane]
   Genes: LRO1

357. PE (1-18:1, 2-18:1) diacylglycerol (1-18:1, 2-18:1) acyltransferase, ER membrane (No1)
   diglyceride (1-18:1, 2-18:1) [endoplasmic reticulum membrane] + phosphatidylethanolamine (1-18:1, 2-18:1) [endoplasmic reticulum membrane] + 0.080221 holo_prot_P40345 [cytoplasm] → triglyceride (1-18:1, 2-18:1, 3-18:1) [endoplasmic reticulum membrane] + 1-acylglycerophosphoethanolamine (18:1) [endoplasmic reticulum membrane]
   Genes: LRO1

358. PC (1-16:0, 2-18:1) diacylglycerol (1-18:1, 2-18:1) acyltransferase, ER membrane (reversible) (No1)
   triglyceride (1-18:1, 2-18:1, 3-18:1) [endoplasmic reticulum membrane] + 1-acylglycerophosphocholine (16:0) [endoplasmic reticulum membrane] + 0.080221 holo_prot_P40345 [cytoplasm] → diglyceride (1-18:1, 2-18:1) [endoplasmic reticulum membrane] + phosphatidylcholine (1-16:0, 2-18:1) [endoplasmic reticulum membrane]
   Genes: LRO1

359. PC (1-16:0, 2-16:1) diacylglycerol (1-18:1, 2-18:1) acyltransferase, ER membrane (No1)
   diglyceride (1-18:1, 2-18:1) [endoplasmic reticulum membrane] + phosphatidylcholine (1-16:0, 2-16:1) [endoplasmic reticulum membrane] + 0.080221 holo_prot_P40345 [cytoplasm] → triglyceride (1-18:1, 2-18:1, 3-16:1) [endoplasmic reticulum membrane] + 1-acylglycerophosphocholine (16:0) [endoplasmic reticulum membrane]
   Genes: LRO1

360. PC (1-18:0, 2-16:1) diacylglycerol (1-18:1, 2-18:1) acyltransferase, ER membrane (reversible) (No1)
   triglyceride (1-18:1, 2-18:1, 3-16:1) [endoplasmic reticulum membrane] + 1-acylglycerophosphocholine (18:0) [endoplasmic reticulum membrane] + 0.080221 holo_prot_P40345 [cytoplasm] → diglyceride (1-18:1, 2-18:1) [endoplasmic reticulum membrane] + phosphatidylcholine (1-18:0, 2-16:1) [endoplasmic reticulum membrane]
   Genes: LRO1

361. PC (1-16:1, 2-16:1) diacylglycerol (1-18:1, 2-18:1) acyltransferase, ER membrane (No1)
   diglyceride (1-18:1, 2-18:1) [endoplasmic reticulum membrane] + phosphatidylcholine (1-16:1, 2-16:1) [endoplasmic reticulum membrane] + 0.080221 holo_prot_P40345 [cytoplasm] → triglyceride (1-18:1, 2-18:1, 3-16:1) [endoplasmic reticulum membrane] + 1-acylglycerophosphocholine (16:1) [endoplasmic reticulum membrane]
   Genes: LRO1

362. PC (1-18:1, 2-16:1) diacylglycerol (1-18:1, 2-18:1) acyltransferase, ER membrane (reversible) (No1)
   triglyceride (1-18:1, 2-18:1, 3-16:1) [endoplasmic reticulum membrane] + 1-acylglycerophosphocholine (18:1) [endoplasmic reticulum membrane] + 0.080221 holo_prot_P40345 [cytoplasm] → diglyceride (1-18:1, 2-18:1) [endoplasmic reticulum membrane] + phosphatidylcholine (1-18:1, 2-16:1) [endoplasmic reticulum membrane]
   Genes: LRO1

363. PC (1-18:0, 2-16:1) diacylglycerol (1-18:1, 2-18:1) acyltransferase, ER membrane (No1)
   diglyceride (1-18:1, 2-18:1) [endoplasmic reticulum membrane] + phosphatidylcholine (1-18:0, 2-16:1) [endoplasmic reticulum membrane] + 0.080221 holo_prot_P40345 [cytoplasm] → triglyceride (1-18:1, 2-18:1, 3-16:1) [endoplasmic reticulum membrane] + 1-acylglycerophosphocholine (18:0) [endoplasmic reticulum membrane]
   Genes: LRO1

364. PC (1-18:0, 2-18:1) diacylglycerol (1-18:1, 2-18:1) acyltransferase, ER membrane (reversible) (No1)
   triglyceride (1-18:1, 2-18:1, 3-18:1) [endoplasmic reticulum membrane] + 1-acylglycerophosphocholine (18:0) [endoplasmic reticulum membrane] + 0.080221 holo_prot_P40345 [cytoplasm] → diglyceride (1-18:1, 2-18:1) [endoplasmic reticulum membrane] + phosphatidylcholine (1-18:0, 2-18:1) [endoplasmic reticulum membrane]
   Genes: LRO1

365. PC (1-18:1, 2-16:1) diacylglycerol (1-18:1, 2-18:1) acyltransferase, ER membrane (No1)
   diglyceride (1-18:1, 2-18:1) [endoplasmic reticulum membrane] + phosphatidylcholine (1-18:1, 2-16:1) [endoplasmic reticulum membrane] + 0.080221 holo_prot_P40345 [cytoplasm] → triglyceride (1-18:1, 2-18:1, 3-16:1) [endoplasmic reticulum membrane] + 1-acylglycerophosphocholine (18:1) [endoplasmic reticulum membrane]
   Genes: LRO1

366. PC (1-18:1, 2-18:1) diacylglycerol (1-18:1, 2-18:1) acyltransferase, ER membrane (reversible) (No1)
   triglyceride (1-18:1, 2-18:1, 3-18:1) [endoplasmic reticulum membrane] + 1-acylglycerophosphocholine (18:1) [endoplasmic reticulum membrane] + 0.080221 holo_prot_P40345 [cytoplasm] → diglyceride (1-18:1, 2-18:1) [endoplasmic reticulum membrane] + phosphatidylcholine (1-18:1, 2-18:1) [endoplasmic reticulum membrane]
   Genes: LRO1

367. PC (1-16:0, 2-18:1) diacylglycerol (1-18:1, 2-18:1) acyltransferase, ER membrane (No1)
   diglyceride (1-18:1, 2-18:1) [endoplasmic reticulum membrane] + phosphatidylcholine (1-16:0, 2-18:1) [endoplasmic reticulum membrane] + 0.080221 holo_prot_P40345 [cytoplasm] → triglyceride (1-18:1, 2-18:1, 3-18:1) [endoplasmic reticulum membrane] + 1-acylglycerophosphocholine (16:0) [endoplasmic reticulum membrane]
   Genes: LRO1

Subsystem: Glycerolipid metabolism